Micromonas commoda sp. RCC299
=============================

Carbohydrate-active enzymes of this genome, by CAZy family (locus or protein name [GenBank protein]).
Taxonomy ID: 296587
Lineage: cellular organisms; Eukaryota; Viridiplantae; Chlorophyta; Mamiellophyceae; Mamiellales; Mamiellaceae; Micromonas
Glycoside Hydrolases (GH) in 43 proteins; GlycosylTransferases (GT) in 90 proteins; Carbohydrate Esterases (CE) in 3 proteins; Carbohydrate-Binding Modules (CBM) in 26 proteins

GH2
  MICPUN_51444 (fragment) [ACO68436.1]
GH3
  MICPUN_58752 [ACO63481.1]
GH5
  MICPUN_58085 [ACO62742.1]
  MICPUN_83090 (fragment) [ACO64669.1]
  MICPUN_102881 [ACO69881.1]
GH13
  MICPUN_96256 (Amy2) [ACO61343.1]
  MICPUN_55966 (Amy3) [ACO61413.1]
  MICPUN_96388 (Amy4) [ACO64000.1]
  MICPUN_97885 (Amy5) [ACO65926.1]
  MICPUN_108703 (fragment) [ACO65013.1]
  MICPUN_96728 (Amy1) (fragment) [ACO67331.1]
  MICPUN_68279 (fragment) [ACO67625.1]
GH14
  MICPUN_108038 (Bam1) (fragment) [ACO62870.1]
  MICPUN_96665 (Bam2) [ACO66559.1]
GH16
  MICPUN_58948 [ACO63578.1]
GH18
  MICPUN_104347 [ACO67626.1]
GH31
  MICPUN_62504 [ACO66173.1]
  MICPUN_77598 [ACO68549.1]
  MICPUN_84555 [ACO69312.1]
  MICPUN_84462 [ACO69207.1]
GH36
  MICPUN_60513 (fragment) [ACO69369.1]
GH37
  MICPUN_82031 [ACO63482.1]
GH38
  MICPUN_62552 [ACO66199.1]
  MICPUN_62591 (fragment) [ACO66520.1]
GH47
  MICPUN_112689 (ManA) [ACO60916.1]
  MICPUN_97702 [ACO65377.1]
  MICPUN_109216 [ACO66614.1]
GH77
  MICPUN_89545 (Dpe1) [ACO68828.1]
GH89
  MICPUN_59291 [ACO64474.1]
GH103
  MICPUN_58717 [ACO63461.1]
GH116
  MICPUN_55788 [ACO61507.1]
GH146
  MICPUN_57550 [ACO62869.1]
GH171
  MICPUN_57021 [ACO62239.1]
GT1
  MICPUN_79960 (fragment) [ACO62081.1]
  MICPUN_113584 (fragment) [ACO63208.1]
GT2
  MICPUN_97002 [ACO60852.1]
  MICPUN_79533 [ACO62194.1]
  MICPUN_57182 [ACO62315.1]
  MICPUN_97997 [ACO69823.1]
  MICPUN_72071 (fragment) [ACO65680.1]
  MICPUN_51621 [ACO68492.1]
GT4
  MICPUN_97051 [ACO60746.1]
  MICPUN_58169 [ACO63185.1]
  MICPUN_100701 [ACO63900.1]
  MICPUN_83849 [ACO64872.1]
  MICPUN_64090 [ACO67228.1]
  MICPUN_113380 [ACO68735.1]
  MICPUN_86997 [ACO70473.1]
  MICPUN_56201 [ACO60812.1]
  MICPUN_100449 [ACO63714.1]
GT5
  MICPUN_104736 (GbssI) [ACO61547.1]
  MICPUN_104780 (SsiV) [ACO61951.1]
  MICPUN_104862 (SsiA) [ACO64201.1]
  MICPUN_83804 (SsiiB) [ACO65202.1]
  MICPUN_88745 (SsiiA) [ACO67718.1]
  MICPUN_105006 (SsiiiA) [ACO67781.1]
  MICPUN_66536 (SsiB) (fragment) [ACO66452.1]
GT7
  MICPUN_80078 (fragment) [ACO62040.1]
  MICPUN_64091 [ACO67437.1]
GT13
  MICPUN_68567 (fragment) [ACO67399.1]
  MICPUN_55432 [ACO68957.1]
GT20
  MICPUN_54984 [ACO68764.1]
  MICPUN_60246 [ACO65291.1]
GT21
  MICPUN_63004 [ACO70584.1]
GT22
  MICPUN_63738 [ACO66829.1]
  MICPUN_79984 (fragment) [ACO62219.1]
  MICPUN_57621 [ACO62525.1]
  MICPUN_81043 [ACO63158.1]
GT24
  MICPUN_55318 [ACO68905.1]
GT25
  MICPUN_113368 [ACO68195.1]
  MICPUN_65017 [ACO68229.1]
GT28
  MICPUN_87019 [ACO70620.1]
  MICPUN_107335 (MgdA) [ACO68873.1]
GT32
  MICPUN_55907 [ACO61444.1]
  MICPUN_101129 [ACO64577.1]
GT33
  MICPUN_68238 (fragment) [ACO67824.1]
GT34
  MICPUN_62693 [ACO66271.1]
GT35
  MICPUN_87288 (Pho3) [ACO70581.1]
  MICPUN_104969 (Pho1) [ACO66499.1]
  MICPUN_104976 (Pho2) (fragment) [ACO70656.1]
GT41
  MICPUN_78825 [ACO61142.1]
GT47
  MICPUN_99882 [ACO62879.1]
  MICPUN_50255 [ACO63376.1]
GT48
  MICPUN_78941 (fragment) [ACO61306.1]
  MICPUN_79168 (fragment) [ACO61307.1]
GT50
  MICPUN_113420 [ACO68431.1]
GT51
  MICPUN_60258 [ACO65299.1]
GT57
  MICPUN_58254 [ACO62824.1]
  MICPUN_67658 (fragment) [ACO67944.1]
GT58
  MICPUN_68602 (fragment) [ACO63494.1]
GT60
  MICPUN_99531 [ACO61824.1]
  MICPUN_113731 [ACO68718.1]
GT64
  MICPUN_70089 (fragment) [ACO64184.1]
GT66
  MICPUN_94195 [ACO63744.1]
  MICPUN_108264 (fragment) [ACO63382.1]
GT71
  MICPUN_51871 (fragment) [ACO68989.1]
GT76
  MICPUN_98290 [ACO67127.1]
GT77
  MICPUN_99546 [ACO61836.1]
  MICPUN_64841 [ACO67993.1]
  MICPUN_60653 [ACO69444.1]
  MICPUN_107680 [ACO61495.1]
  MICPUN_80159 [ACO62275.1]
  MICPUN_61291 [ACO65837.1]
  MICPUN_62282 [ACO66064.1]
  MICPUN_60906 [ACO69274.1]
  MICPUN_66770 [ACO69906.1]
GT77+GT77
  MICPUN_101746 [ACO69354.1]
GT95
  MICPUN_81420 [ACO63884.1]
  MICPUN_97494 (fragment) [ACO64029.1]
  MICPUN_60183 [ACO65257.1]
  MICPUN_56812 [ACO62144.1]
GT96
  MICPUN_109168 [ACO66512.1]
GTnc
  MICPUN_64053 [ACO67416.1]
  MICPUN_55865 [ACO60981.1]
  MICPUN_56980 (fragment) [ACO62221.1]
  MICPUN_64327 [ACO67735.1]
  MICPUN_53219 [ACO68250.1]
  MICPUN_54821 [ACO68681.1]
  MICPUN_85686 [ACO70039.1]
  MICPUN_62931 [ACO70628.1]
  MICPUN_67842 (fragment) [ACO68659.1]
CE11
  MICPUN_100576 [ACO63809.1]
CE20
  MICPUN_54837 (fragment) [ACO68304.1]
  MICPUN_58233 [ACO63219.1]
CBM20
  MICPUN_59003 [ACO63978.1]
  MICPUN_108362 [ACO63984.1]
  MICPUN_76840 (fragment) [ACO61795.1]
  MICPUN_108056 [ACO62929.1]
  MICPUN_59249 [ACO64090.1]
  MICPUN_104865 (Pwd3) [ACO64211.1]
  MICPUN_76823 (fragment) [ACO66021.1]
  MICPUN_105911 [ACO69361.1]
CBM20+CBM20
  MICPUN_106222 [ACO66389.1]
CBM20+GH13
  MICPUN_59406 (Ami6) [ACO64168.1]
  MICPUN_62796 (Amy7) [ACO66616.1]
CBM20+GH77
  MICPUN_86873 (Dpe2) [ACO70268.1]
CBM43
  MICPUN_61329 [ACO65858.1]
CBM45+CBM45
  MICPUN_96442 (Gwd2) [ACO64480.1]
CBM48
  MICPUN_55897 [ACO60965.1]
  MICPUN_55006 [ACO68778.1]
CBM48+GH13
  MICPUN_97635 (Pul1) [ACO64736.1]
  MICPUN_106402 (Isa1) [ACO66933.1]
  MICPUN_84396 (SbeX) [ACO69214.1]
  MICPUN_104965 (SbeI) [ACO66396.1]
  MICPUN_105010 (Isa3) [ACO67665.1]
  MICPUN_113398 [ACO68722.1]
  MICPUN_51374 (Sbe2A) [ACO68806.1]
CBM53+CBM53+GT5
  MICPUN_104863 (SsiiiB) [ACO64202.1]
CBM53+GT5
  MICPUN_83891 (SsiiiC) [ACO69343.1]
CBM96+CBM96
  MICPUN_105416 [ACO62945.1]